# Vesicle trafficking > SNARE target membrane recognition and fusion complexes > R-type SNARE longin components > YKT6-type protein

Organism: Galdieria sulphuraria
Source: MapMan bin assignment (Mercator4 X4, Ensembl Plants 39)

Genes assigned to this bin (1):
- Gasu_32930 (synaptobrevin homolog YKT6)

Identifier: 22.8.5.2
Parent bin: Vesicle trafficking > SNARE target membrane recognition and fusion complexes > R-type SNARE longin components
